Organism: Dioscorea dumetorum
Source: MapMan bin assignment (PLAZA 5.0)

Genes assigned to this bin (3):
- DDU693G0286
- DDU763G0014
- DDU764G0002

MapMan bin: Cellular respiration > oxidative phosphorylation > cytochrome c oxidase complex > core components > component COX6a
Identifier: 2.4.5.1.6
Parent bin: Cellular respiration > oxidative phosphorylation > cytochrome c oxidase complex > core components
